A KEGG organism pathway
Organism: Rhodobacter capsulatus (Prokaryotes > Bacteria > Alphaproteobacteria > Rhodobacter)
The steps and any description are KEGG's general ones. This genome's genes are matched to them by orthology.

Reaction sequence 1:
1) Malonyl-[acyl-carrier protein] => Malonyl-[acp] methyl ester. S-Adenosyl-L-methionine + Malonyl-[acyl-carrier protein] <=> S-Adenosyl-L-homocysteine + Malonyl-[acp] methyl ester (R09543, EC 2.1.1.197). Catalysed by malonyl-CoA O-methyltransferase: RCAP_rcc03368.
2) Malonyl-[acp] methyl ester => 3-Ketoglutaryl-[acp] methyl ester. Malonyl-[acp] methyl ester + Malonyl-[acyl-carrier protein] <=> 3-Ketoglutaryl-[acp] methyl ester + CO2 + Acyl-carrier protein (R10115, EC 2.3.1.179, 2.3.1.41). Catalysed by 3-oxoacyl-[acyl-carrier-protein] synthase I: fabB (RCAP_rcc02668); 3-oxoacyl-[acyl-carrier-protein] synthase II: fabF1 (RCAP_rcc01680).
3) 3-Ketoglutaryl-[acp] methyl ester => 3-Hydroxyglutaryl-[acp] methyl ester. 3-Ketoglutaryl-[acp] methyl ester + NADPH + H+ <=> 3-Hydroxyglutaryl-[acp] methyl ester + NADP+ (R10116, EC 1.1.1.100). Catalysed by 3-oxoacyl-[acyl-carrier protein] reductase: fabG (RCAP_rcc01676), RCAP_rcc02966.
4) 3-Hydroxyglutaryl-[acp] methyl ester => Enoylglutaryl-[acp] methyl ester. 3-Hydroxyglutaryl-[acp] methyl ester <=> Enoylglutaryl-[acp] methyl ester + H2O (R10117, EC 4.2.1.59). Catalysed by 3-hydroxyacyl-[acyl-carrier-protein] dehydratase: fabZ (RCAP_rcc01634).
5) Enoylglutaryl-[acp] methyl ester => Glutaryl-[acp] methyl ester. Enoylglutaryl-[acp] methyl ester + NADPH + H+ <=> Glutaryl-[acp] methyl ester + NADP+ (R10118, EC 1.3.1.10). Catalysed by enoyl-[acyl-carrier protein] reductase I: fabI1 (RCAP_rcc02350), fabI2 (RCAP_rcc02667), fabI (RCAP_rcc03371).
6) Glutaryl-[acp] methyl ester => 3-Ketopimeloyl-[acp] methyl ester. Glutaryl-[acp] methyl ester + Malonyl-[acyl-carrier protein] <=> 3-Ketopimeloyl-[acp] methyl ester + CO2 + Acyl-carrier protein (R10119, EC 2.3.1.179, 2.3.1.41). Catalysed by 3-oxoacyl-[acyl-carrier-protein] synthase I: fabB; 3-oxoacyl-[acyl-carrier-protein] synthase II: fabF1.
7) 3-Ketopimeloyl-[acp] methyl ester => 3-Hydroxypimeloyl-[acp] methyl ester. 3-Ketopimeloyl-[acp] methyl ester + NADPH + H+ <=> 3-Hydroxypimeloyl-[acp] methyl ester + NADP+ (R10120, EC 1.1.1.100). Catalysed by 3-oxoacyl-[acyl-carrier protein] reductase: fabG, RCAP_rcc02966.
8) 3-Hydroxypimeloyl-[acp] methyl ester => Enoylpimeloyl-[acp] methyl ester. 3-Hydroxypimeloyl-[acp] methyl ester <=> Enoylpimeloyl-[acp] methyl ester + H2O (R10121, EC 4.2.1.59). Catalysed by 3-hydroxyacyl-[acyl-carrier-protein] dehydratase: fabZ.
9) Enoylpimeloyl-[acp] methyl ester => Pimeloyl-[acyl-carrier protein] methyl ester. Enoylpimeloyl-[acp] methyl ester + NADPH + H+ <=> Pimeloyl-[acyl-carrier protein] methyl ester + NADP+ (R10122, EC 1.3.1.10). Catalysed by enoyl-[acyl-carrier protein] reductase I: fabI1, fabI2, fabI.
10) Pimeloyl-[acyl-carrier protein] methyl ester => Pimeloyl-[acyl-carrier protein]. Pimeloyl-[acyl-carrier protein] methyl ester + H2O <=> Pimeloyl-[acyl-carrier protein] + Methanol (R09725, EC 3.1.1.85). Catalysed by pimeloyl-[acyl-carrier protein] methyl ester esterase: RCAP_rcc03367.

Reaction sequence 2:
1) Pimeloyl-[acyl-carrier protein] => 8-Amino-7-oxononanoate. Pimeloyl-[acyl-carrier protein] + L-Alanine <=> 8-Amino-7-oxononanoate + Acyl-carrier protein + CO2 (R10124, EC 2.3.1.47). Catalysed by 8-amino-7-oxononanoate synthase: bioF (RCAP_rcc03364).
2) New starting compound: Pimeloyl-CoA => 8-Amino-7-oxononanoate. Pimeloyl-CoA + L-Alanine <=> 8-Amino-7-oxononanoate + CoA + CO2 (R03210, EC 2.3.1.47). Catalysed by 8-amino-7-oxononanoate synthase: bioF.
3) 8-Amino-7-oxononanoate => 7,8-Diaminononanoate. S-Adenosyl-L-methionine + 8-Amino-7-oxononanoate <=> S-Adenosyl-4-methylthio-2-oxobutanoate + 7,8-Diaminononanoate (R03231, EC 2.6.1.62). Catalysed by adenosylmethionine---8-amino-7-oxononanoate aminotransferase: bioA (RCAP_rcc03366).
4) 7,8-Diaminononanoate => Dethiobiotin. ATP + 7,8-Diaminononanoate + CO2 <=> ADP + Orthophosphate + Dethiobiotin (R03182, EC 6.3.3.3). Catalysed by dethiobiotin synthetase: bioD (RCAP_rcc03365).
5) Dethiobiotin => Biotin. Dethiobiotin + Sulfur donor + 2 S-Adenosyl-L-methionine + 2 e- + 2 H+ <=> Biotin + 2 L-Methionine + 2 5'-Deoxyadenosine (R01078, EC 2.8.1.6). Catalysed by biotin synthase: bioB (RCAP_rcc03363).

Further reactions:
  8-Amino-7-(carboxyamino)nonanoate => Dethiobiotin. 8-Amino-7-(carboxyamino)nonanoate + ATP <=> Dethiobiotin + ADP + Orthophosphate (R12934, EC 6.3.3.3). Catalysed by dethiobiotin synthetase: bioD.
  Biotin => Biotinyl-5'-AMP. ATP + Biotin <=> Diphosphate + Biotinyl-5'-AMP (R01074, EC 6.3.4.15). Catalysed by BirA family transcriptional regulator, biotin operon repressor / biotin---[acetyl-CoA-carboxylase] ligase: birA1 (RCAP_rcc01538), birA2 (RCAP_rcp00131).
  Biotinyl-5'-AMP => Holo-[carboxylase]. Biotinyl-5'-AMP + Apo-[carboxylase] <=> AMP + Holo-[carboxylase] (R05145, EC 6.3.4.15). Catalysed by BirA family transcriptional regulator, biotin operon repressor / biotin---[acetyl-CoA-carboxylase] ligase: birA1, birA2.

Name of this pathway: Biotin metabolism - Rhodobacter capsulatus
KEGG pathway rcp00780
Class: Metabolism > Metabolism of cofactors and vitamins

Modules complete in this genome:
  Biotin biosynthesis, pimeloyl-ACP/CoA => biotin (M00123)
  Pimeloyl-ACP biosynthesis, BioC-BioH pathway, malonyl-ACP => pimeloyl-ACP (M00572)
